Organism: Rhodoglobus vestalii. Proteins placed by automatic annotation (unreviewed entries).

Sub-pathway: L-serine from 3-phospho-D-glycerate
Step 1 of 3: phosphoglycerate dehydrogenase (EC 1.1.1.95); 2-oxoglutarate reductase (EC 1.1.1.399). Genes: FB472_2481 (A0A8H2PZM0)
  (2R)-3-phosphoglycerate + NAD(+) = 3-phosphooxypyruvate + NADH + H(+) [RHEA:12641]
  (R)-2-hydroxyglutarate + NAD(+) = 2-oxoglutarate + NADH + H(+) [RHEA:49612]
Step 2 of 3: phosphoserine transaminase (EC 2.6.1.52). Genes: FB472_2256 (A0A8H2PZE5)
  O-phospho-L-serine + 2-oxoglutarate = 3-phosphooxypyruvate + L-glutamate [RHEA:14329]
  4-(phosphooxy)-L-threonine + 2-oxoglutarate = (R)-3-hydroxy-2-oxo-4-phosphooxybutanoate + L-glutamate [RHEA:16573]
Step 3 of 3: phosphoserine phosphatase (EC 3.1.3.3). Genes: FB472_0167 (A0A8H2K607)
  O-phospho-L-serine + H2O = L-serine + phosphate [RHEA:21208]
  O-phospho-D-serine + H2O = D-serine + phosphate [RHEA:24873]

Pathway: L-serine biosynthesis (amino-acid biosynthesis) in Rhodoglobus vestalii.
